# Lysine biosynthesis - Bacteroides pectinophilus
KEGG pathway bpen00300
Organism: Bacteroides pectinophilus (Prokaryotes > Bacteria > Clostridia > unclassified Eubacteriales)
Genes are placed on KEGG's reference pathway by orthology. The organism may not use every step.
Class: Metabolism > Amino acid metabolism

[Lysine biosynthesis, DAP aminotransferase pathway, aspartate => lysine (module M00527, complete in this genome)]
1. L-Aspartate => 4-Phospho-L-aspartate. ATP + L-Aspartate <=> ADP + 4-Phospho-L-aspartate (R00480, EC 2.7.2.4). Catalysed by aspartate kinase: NQ488_12220.
2. 4-Phospho-L-aspartate => L-Aspartate 4-semialdehyde. L-Aspartate 4-semialdehyde + Orthophosphate + NADP+ <=> 4-Phospho-L-aspartate + NADPH + H+ (R02291, EC 1.2.1.11). Catalysed by aspartate-semialdehyde dehydrogenase: asd (NQ488_09135).
3. L-Aspartate 4-semialdehyde => (2S,4S)-4-Hydroxy-2,3,4,5-tetrahydrodipicolinate. L-Aspartate 4-semialdehyde + Pyruvate <=> (2S,4S)-4-Hydroxy-2,3,4,5-tetrahydrodipicolinate + H2O (R10147, EC 4.3.3.7). Catalysed by 4-hydroxy-tetrahydrodipicolinate synthase: dapA (NQ488_10775).
4. (2S,4S)-4-Hydroxy-2,3,4,5-tetrahydrodipicolinate => 2,3,4,5-Tetrahydrodipicolinate. 2,3,4,5-Tetrahydrodipicolinate + NAD+ + H2O <=> (2S,4S)-4-Hydroxy-2,3,4,5-tetrahydrodipicolinate + NADH + H+ (R04198, EC 1.17.1.8). Catalysed by 4-hydroxy-tetrahydrodipicolinate reductase: dapB (NQ488_10770). Alternatively: 2,3,4,5-Tetrahydrodipicolinate + NADP+ + H2O <=> (2S,4S)-4-Hydroxy-2,3,4,5-tetrahydrodipicolinate + NADPH + H+ (R04199, EC 1.17.1.8). Catalysed by 4-hydroxy-tetrahydrodipicolinate reductase: dapB.
5. 2,3,4,5-Tetrahydrodipicolinate <=> LL-2,6-Diaminoheptanedioate. LL-2,6-Diaminoheptanedioate + 2-Oxoglutarate <=> 2,3,4,5-Tetrahydrodipicolinate + L-Glutamate + H2O (R07613, EC 2.6.1.83). Catalysed by LL-diaminopimelate aminotransferase: NQ488_06740, NQ488_10635.
6. LL-2,6-Diaminoheptanedioate <=> meso-2,6-Diaminoheptanedioate (R02735, EC 5.1.1.7). Catalysed by diaminopimelate epimerase: dapF (NQ488_10640).
7. meso-2,6-Diaminoheptanedioate => L-Lysine. meso-2,6-Diaminoheptanedioate <=> L-Lysine + CO2 (R00451, EC 4.1.1.20). Catalysed by diaminopimelate decarboxylase: NQ488_00760, NQ488_08130, NQ488_10710.

[Further reactions]
N-Succinyl-2-L-amino-6-oxoheptanedioate <=> N-Succinyl-LL-2,6-diaminoheptanedioate. N-Succinyl-LL-2,6-diaminoheptanedioate + 2-Oxoglutarate <=> N-Succinyl-2-L-amino-6-oxoheptanedioate + L-Glutamate (R04475, EC 2.6.1.17). Catalysed by acetylornithine/N-succinyldiaminopimelate aminotransferase: NQ488_01720, NQ488_06355.
meso-2,6-Diaminoheptanedioate => UDP-N-acetylmuramoyl-L-alanyl-gamma-D-glutamyl-meso-2,6-diaminopimelate. ATP + UDP-N-acetylmuramoyl-L-alanyl-D-glutamate + meso-2,6-Diaminoheptanedioate <=> ADP + Orthophosphate + UDP-N-acetylmuramoyl-L-alanyl-gamma-D-glutamyl-meso-2,6-diaminopimelate (R02788, EC 6.3.2.13). Catalysed by UDP-N-acetylmuramoyl-L-alanyl-D-glutamate--2,6-diaminopimelate ligase: NQ488_06640.
UDP-N-acetylmuramoyl-L-alanyl-gamma-D-glutamyl-meso-2,6-diaminopimelate => UDP-N-acetylmuramoyl-L-alanyl-D-glutamyl-6-carboxy-L-lysyl-D-alanyl-D-alanine. ATP + UDP-N-acetylmuramoyl-L-alanyl-gamma-D-glutamyl-meso-2,6-diaminopimelate + D-Alanyl-D-alanine <=> ADP + Orthophosphate + UDP-N-acetylmuramoyl-L-alanyl-D-glutamyl-6-carboxy-L-lysyl-D-alanyl-D-alanine (R04617, EC 6.3.2.10). Catalysed by UDP-N-acetylmuramoyl-tripeptide--D-alanyl-D-alanine ligase: NQ488_02710.
L-Homoserine <=> L-Aspartate 4-semialdehyde. L-Homoserine + NAD+ <=> L-Aspartate 4-semialdehyde + NADH + H+ (R01773, EC 1.1.1.3). Catalysed by homoserine dehydrogenase: NQ488_12225.
L-Homoserine <=> L-Aspartate 4-semialdehyde. L-Homoserine + NADP+ <=> L-Aspartate 4-semialdehyde + NADPH + H+ (R01775, EC 1.1.1.3). Catalysed by homoserine dehydrogenase: NQ488_12225.

[Modules complete in this genome]
Lysine biosynthesis, DAP aminotransferase pathway, aspartate => lysine (M00527)
